# Phytohormone action > abscisic acid > conjugation and degradation > abscisic acid hydroxylase

Organism: Medicago truncatula
Source: MapMan bin assignment (PLAZA 5.0)

Genes assigned to this bin (6):
- Medtr8g072260
- Medtr4g086130
- Medtr5g025610
- Medtr4g086040
- Medtr1g037580
- Medtr1g019410

Identifier: 11.1.3.2
Parent bin: Phytohormone action > abscisic acid > conjugation and degradation
